Glycine and Serine Metabolism in Fervidicella metallireducens AeB
Subsystem of EMBL GEMs Fervidicella metallireducens AeB, a genome-scale metabolic model of Fervidicella metallireducens AeB. It holds 9 reactions and 11 genes.
The model file names no subsystems; reactions are grouped by the subsystem or pathway that their identifiers have in BiGG, VMH, KEGG or MetaCyc, so a group may be only a fragment of its pathway.

1. D-serine dehydrogenase (DSERDHr)
   NADP+ + D-Serine <=> 2-Aminomalonate semialdehyde + H+ + NADPH  (cytosol)

2. L-serine dehydrogenase (LSERDHr), EC 1.1.1.276
   NADP+ + L-Serine <=> 2-Aminomalonate semialdehyde + H+ + NADPH  (cytosol)
   Genes: WP_035381470.1

3. Phosphoglycerate dehydrogenase (PGCD), EC 1.1.1.95
   3-Phospho-D-glycerate + NAD+ => 3-Phosphohydroxypyruvate + H+ + NADH  (cytosol)
   Genes: WP_035377371.1

4. Phosphoserine transaminase (PSERT), EC 2.6.1.52
   3-Phosphohydroxypyruvate + L-Glutamate => 2-Oxoglutarate + O-Phospho-L-serine  (cytosol)
   Genes: WP_035377369.1

5. Phosphoserine phosphatase (L-serine) (PSP_L), EC 3.1.3.3
   H2O + O-Phospho-L-serine => Phosphate + L-Serine  (cytosol)
   Genes: WP_035381904.1

6. Glycine hydroxymethyltransferase, reversible (GHMT2r), EC 2.1.2.1
   L-Serine + 5,6,7,8-Tetrahydrofolate <=> Glycine + H2O + 5,10-Methylenetetrahydrofolate  (cytosol)
   Genes: WP_035379180.1

7. Glycine C-acetyltransferase (GLYAT), EC 2.3.1.37
   Acetyl-CoA + Glycine <=> L-2-Amino-3-oxobutanoate + CoA  (cytosol)
   Genes: WP_035378546.1

8. L-serine deaminase (SERD_L), EC 4.3.1.19
   L-Serine => Ammonium + Pyruvate  (cytosol)
   Genes: WP_035378952.1 or WP_035381211.1 or (WP_035378530.1 and WP_035378531.1)

9. D-serine deaminase (SERD_D), EC 4.3.1.18
   D-Serine => Ammonium + Pyruvate  (cytosol)
   Genes: WP_035379604.1

Genes: WP_035379180.1, WP_035378546.1, WP_035381470.1, WP_035377371.1, WP_035377369.1, WP_035381904.1, WP_035379604.1, WP_035378952.1, WP_035381211.1, WP_035378530.1, WP_035378531.1